Menaquinone biosynthesis in Trichococcus shcherbakoviae subsp. psychrophilus

Class: Quinol/quinone metabolism. Proteins placed by automatic annotation (unreviewed entries).

Other members. Genes: menA (FHK04_12535, A0A5C5E556)
